# Autophagy - other - Varroa destructor (honeybee mite)
KEGG pathway vde04136
Organism: Varroa destructor (honeybee mite) (Eukaryotes > Animals > other Arthropods > Chelicerates)
Projected from a reference pathway through KEGG orthologs, so not all of it need apply to this organism.
Class: Cellular Processes > Transport and catabolism

Autophagy is a degradative pathway for the removal of cytoplasmic materials in eukaryotic cells, and is characterized by the formation of a double-membrane structure called the autophagosome, either in a housekeeping capacity or during stress and senescence. The process of autophagy could be divided into several stages: induction, vesicle nucleation, elongation and closure, and fusion and digestion. Most essential autophagic machineries are conserved throughout eukaryotes (see map04140 for animals and map04138 for fungi). This map is for other eukaryotes including plants and protists, where autophagy related genes (ATGs) play similar roles in the life cycle. However, autophagy has been relatively less studied in lower eukaryotes.

Interactions and regulation (reference wiring, genes placed by orthology):
* Key: -> activation, -| inhibition, => induced expression, =| repressed expression, --- binding, -+- dissociation, ..> indirect effect, -/- lost interaction, ... state change.
* raptor --- mTor
* mTor --- Lst8
* the complex of raptor + mTor + Lst8 -| the complex of Atg1 + Atg13 + Atg101 (phosphorylation)
* the complex of raptor + mTor + Lst8 -> Tap42
* Tap42 -> mts/111243828 [PPP2C]
* mts/111243828 [PPP2C] -| the complex of Atg1 + Atg13 + Atg101 (dephosphorylation)
* Atg1 -> Atg13
* Atg13 --- Atg101
* Pi3K59F -> 1-Phosphatidyl-D-myo-inositol (phosphorylation)
* Atg10 -> Atg12
* Atg5 --- Atg12
* Atg16 --- the complex of Atg12 + Atg5
* the complex of Atg16 + Atg12 + Atg5 -> 111253864 [GABARAP] (indirect effect)
* the complex of Atg16 + Atg12 + Atg5 -> Atg3
* Atg3 -> 111253864 [GABARAP]
* 111253345 [ATG4] -> 111253864 [GABARAP]
* 111253345 [ATG4] -| the complex of 111253864 [GABARAP] + Phosphatidylethanolamine
* Atg7 -> Atg12; 111253864 [GABARAP]

Genes:
* raptor (111248206): regulatory-associated protein of mTOR-like isoform X1 [K07204]
* mTor (111250846): serine/threonine-protein kinase mTOR-like [K07203; EC 2.7.11.1]
* Lst8 (111254864): target of rapamycin complex subunit lst8-like [K08266]
* Atg1 (111244612): serine/threonine-protein kinase unc-51-like isoform X1 [K08269; EC 2.7.11.1]
* Atg13 (111252556): autophagy-related protein 13-like isoform X1 [K08331]
* Atg101 (111249081): autophagy-related protein 101-like [K19730]
* Tap42 (111250865): immunoglobulin-binding protein 1b-like [K17606]
* 111243828: serine/threonine-protein phosphatase 2A catalytic subunit beta isoform-like [K04382; EC 3.1.3.16]
* mts (111251221): serine/threonine-protein phosphatase 2A catalytic subunit beta isoform [K04382; EC 3.1.3.16]
* Atg9 (111253809): autophagy-related protein 9A-like isoform X1 [K17907]
* Atg2 (111246171): autophagy-related protein 2 homolog B-like [K17906]
* Atg18a (111252496): WD repeat domain phosphoinositide-interacting protein 2-like isoform X1 [K17908]
* Atg6 (111248818): beclin-1-like [K08334]
* Pi3K59F (111254625): phosphatidylinositol 3-kinase catalytic subunit type 3-like [K00914; EC 2.7.1.137]
* Vps15 (111249607): phosphoinositide 3-kinase regulatory subunit 4-like [K08333; EC 2.7.11.1]
* Atg12 (111250000): ubiquitin-like protein ATG12 [K08336]
* Atg5 (111247897): autophagy protein 5-like [K08339]
* Atg16 (111244914): autophagy-related protein 16-1-like isoform X1 [K17890]
* Atg7 (111246954): ubiquitin-like modifier-activating enzyme ATG7 isoform X1 [K08337]
* Atg10 (111245773): ubiquitin-like-conjugating enzyme ATG10 [K17888]
* Atg3 (111248289): ubiquitin-like-conjugating enzyme ATG3 [K08343]
* 111253864: gamma-aminobutyric acid receptor-associated protein-like isoform X1 [K08341]
* 111253345: cysteine protease ATG4B-like [K08342; EC 3.4.22.-]
